Pyridoxal 5'-phosphate biosynthesis in Thermocatellispora tengchongensis

Class: Cofactor biosynthesis. Proteins placed by automatic annotation (unreviewed entries).

Member: pyridoxal 5'-phosphate synthase (glutamine hydrolyzing) (EC 4.3.3.6). Genes: pdxS (HNP84_010001, A0A840PFP3)
  aldehydo-D-ribose 5-phosphate + D-glyceraldehyde 3-phosphate + L-glutamine = pyridoxal 5'-phosphate + L-glutamate + phosphate + 3 H2O + H(+) [RHEA:31507]
Member: pyridoxal 5'-phosphate synthase (glutamine hydrolyzing) (EC 4.3.3.6); glutaminase (EC 3.5.1.2). Genes: pdxT (HNP84_010003, A0A840PMW6)
  aldehydo-D-ribose 5-phosphate + D-glyceraldehyde 3-phosphate + L-glutamine = pyridoxal 5'-phosphate + L-glutamate + phosphate + 3 H2O + H(+) [RHEA:31507]
  L-glutamine + H2O = L-glutamate + NH4(+) [RHEA:15889]
